D-Amino acid metabolism - Cytobacillus gottheilii
KEGG pathway cgot00470
Organism: Cytobacillus gottheilii (Prokaryotes > Bacteria > Bacilli > Cytobacillus)
Genes are placed on KEGG's reference pathway by orthology. The organism may not use every step.
Only part of this genome's gene assignments is listed here.
Class: Metabolism > Metabolism of other amino acids

[Reactions]
  D-Ornithine <=> 5-Amino-2-oxopentanoic acid. D-Ornithine + 2-Oxo acid <=> 5-Amino-2-oxopentanoic acid + D-Amino acid (R02459, EC 2.6.1.21). Catalysed by D-alanine transaminase: dat (J1899_17250).
  D-Arginine <=> 5-Guanidino-2-oxopentanoate. D-Arginine + 2-Oxo acid <=> 5-Guanidino-2-oxopentanoate + D-Amino acid (R02924, EC 2.6.1.21). Catalysed by D-alanine transaminase: dat.
  L-Alanine <=> D-Alanine (R00401, EC 5.1.1.1). Catalysed by alanine racemase: J1899_01945.
  D-Alanine <=> Pyruvate. D-Alanine + 2-Oxoglutarate <=> Pyruvate + D-Glutamate (R01148, EC 2.6.1.21). Catalysed by D-alanine transaminase: dat.
  D-Alanine => D-Alanyl-D-alanine. ATP + 2 D-Alanine <=> ADP + Orthophosphate + D-Alanyl-D-alanine (R01150, EC 6.3.2.4). Catalysed by D-alanine-D-alanine ligase: J1899_01845.
  D-Alanine <=> Pyruvate. D-Amino acid + Pyruvate <=> 2-Oxo acid + D-Alanine (R01344, EC 2.6.1.21). Catalysed by D-alanine transaminase: dat.
  L-Aspartate <=> D-Aspartate (R00491, EC 5.1.1.13). Catalysed by aspartate racemase: J1899_11045.
  D-Glutamine => D-Glutamate. D-Glutamine + H2O <=> D-Glutamate + Ammonia (R01579, EC 3.5.1.2). Catalysed by phosphoribosylformylglycinamidine synthase subunit PurQ / glutaminase: purQ (J1899_02650).
  D-Glutamate => UDP-N-acetylmuramoyl-L-alanyl-D-glutamate. ATP + UDP-N-acetylmuramoyl-L-alanine + D-Glutamate <=> ADP + Orthophosphate + UDP-N-acetylmuramoyl-L-alanyl-D-glutamate (R02783, EC 6.3.2.9). Catalysed by UDP-N-acetylmuramoylalanine--D-glutamate ligase: J1899_09165.
  N-Acetyl-D-glutamate <=> N-Acetyl-L-glutamate (R13097, EC 5.1.1.25). Catalysed by L-Ala-D/L-Glu epimerase / N-acetyl-D-glutamate racemase: J1899_01740.
  L-Glutamate <=> D-Glutamate (R00260, EC 5.1.1.3). Catalysed by glutamate racemase: racE (J1899_16465).
  D-Serine <=> Pyruvate. D-Serine <=> Pyruvate + Ammonia (R00221, EC 4.3.1.18). Catalysed by D-serine dehydratase: J1899_01690.
  D-Phenylalanine <=> Phenylpyruvate. D-Phenylalanine + 2-Oxoglutarate <=> Phenylpyruvate + D-Glutamate (R01582, EC 2.6.1.21). Catalysed by D-alanine transaminase: dat.
  LL-2,6-Diaminoheptanedioate <=> meso-2,6-Diaminoheptanedioate (R02735, EC 5.1.1.7). Catalysed by diaminopimelate epimerase: J1899_13265.
  meso-2,6-Diaminoheptanedioate => L-Lysine. meso-2,6-Diaminoheptanedioate <=> L-Lysine + CO2 (R00451, EC 4.1.1.20). Catalysed by diaminopimelate decarboxylase: lysA (J1899_14460).
  D-Lysine => 6-Amino-2-oxohexanoate. D-Lysine + 2-Oxo acid <=> 6-Amino-2-oxohexanoate + D-Amino acid (R02851, EC 2.6.1.21). Catalysed by D-alanine transaminase: dat.
